Phospholipid biosynthesis in Bradymonas sediminis FA350

Genome GCF_003258315.1 (Other_Proteobacteria); 8 of 8 orthologous groups present.

- PlsB, Glycerol-3-phosphate O-acyltransferase (COG2937; EC 2.3.1.15): DN745_RS15390 (WP_133622156.1, 1003 aa), DN745_RS18750 (WP_162687788.1, 551 aa)
  sn-glycerol 3-phosphate + an acyl-CoA = a 1-acyl-sn-glycero-3-phosphate + CoA
- PlsC, 1-acyl-sn-glycerol-3-phosphate acyltransferase (COG0204; EC 2.3.1.51): DN745_RS02255 (WP_111331785.1, 297 aa), DN745_RS04935 (WP_162687459.1, 319 aa), DN745_RS05600 (WP_111332873.1, 1619 aa), DN745_RS05885 (WP_111332955.1, 213 aa), DN745_RS09985 (WP_111334482.1, 288 aa), DN745_RS11970 (WP_111335150.1, 518 aa), DN745_RS13495 (WP_133621838.1, 336 aa), DN745_RS17595 (WP_162687764.1, 244 aa)
  a 1-acyl-sn-glycero-3-phosphate + an acyl-CoA = a 1,2-diacyl-sn-glycero-3-phosphate + CoA
- CdsA, CDP-diglyceride synthetase (COG0575; EC 2.7.7.41): DN745_RS13550 (WP_111335650.1, 278 aa)
  a 1,2-diacyl-sn-glycero-3-phosphate + CTP + H(+) = a CDP-1,2-diacyl-sn-glycerol + diphosphate
- Cls, Phosphatidylserine/phosphatidylglycerophosphate/cardiolipin synthase (COG1502; EC 2.7.8.8): DN745_RS09090 (WP_111334157.1, 550 aa), DN745_RS12935 (WP_111335435.1, 469 aa), DN745_RS13490 (WP_204354995.1, 506 aa), DN745_RS18250 (WP_111337176.1, 439 aa), DN745_RS18255 (WP_162687781.1, 642 aa)
  a CDP-1,2-diacyl-sn-glycerol + L-serine = a 1,2-diacyl-sn-glycero-3-phospho-L-serine + CMP + H(+)
- Psd, Phosphatidylserine decarboxylase (COG0688; EC 4.1.1.65): DN745_RS08730 (WP_111334013.1, 285 aa)
  a 1,2-diacyl-sn-glycero-3-phospho-L-serine + H(+) = a 1,2-diacyl-sn-glycero-3-phosphoethanolamine + CO2
- PgsA, Phosphatidylglycerophosphate synthase (COG0558; EC 2.7.8.5): DN745_RS04500 (WP_111332550.1, 308 aa), DN745_RS05540 (WP_111332855.1, 438 aa), DN745_RS11895 (WP_111335127.1, 206 aa), DN745_RS16285 (WP_111336446.1, 269 aa), DN745_RS18305 (WP_111337196.1, 295 aa)
  a CDP-1,2-diacyl-sn-glycerol + sn-glycerol 3-phosphate = a 1,2-diacyl-sn-glycero-3-phospho-(1'-sn-glycero-3'-phosphate) + CMP + H(+)
- PgpA, Phosphatidylglycerophosphatase A (COG1267; EC 3.1.3.27): DN745_RS08550 (WP_133621995.1, 172 aa)
  a 1,2-diacyl-sn-glycero-3-phospho-(1'-sn-glycero-3'-phosphate) + H2O = a 1,2-diacyl-sn-glycero-3-phospho-(1'-sn-glycerol) + phosphate
- PgpB, Membrane-associated phospholipid phosphatase (COG0671; EC 3.1.3.27): DN745_RS15195 (WP_111336133.1, 332 aa), DN745_RS15210 (WP_111336137.1, 267 aa)
  a 1,2-diacyl-sn-glycero-3-phospho-(1'-sn-glycero-3'-phosphate) + H2O = a 1,2-diacyl-sn-glycero-3-phospho-(1'-sn-glycerol) + phosphate
